Organism: Mus musculus (translated from human by orthology)

Regulation collected from pathway and interaction resources:
1. Ar (Androgen receptor) regulates transcription of [this gene product] [HTRIdb; PMID 20610535]

Target: Kcnh7
Identifier: Q9ER47
Protein name: Voltage-gated inwardly rectifying potassium channel KCNH7